A KEGG organism pathway
Organism: Semicossyphus pulcher (California sheephead) (Eukaryotes > Animals > Fishes > other Teleostei)
Genes are placed on KEGG's reference pathway by orthology. The organism may not use every step.

Reaction sequence 1
1. Palmitoyl-CoA => 3-Dehydrosphinganine. Palmitoyl-CoA + L-Serine <=> 3-Dehydrosphinganine + CoA + CO2 (R01281, EC 2.3.1.50). Catalysed by serine palmitoyltransferase: sptlc2b (138585402), sptlc3 (138588518), 138591175, sptlc1 (138605160).
2. 3-Dehydrosphinganine => Sphinganine. Sphinganine + NADP+ <=> 3-Dehydrosphinganine + NADPH + H+ (R02978, EC 1.1.1.102). Catalysed by 3-dehydrosphinganine reductase: kdsr (138611545).
3. Sphinganine => Dihydroceramide. Acyl-CoA + Sphinganine <=> CoA + Dihydroceramide (R06517, EC 2.3.1.291, 2.3.1.297, 2.3.1.298, 2.3.1.299). Catalysed by sphingoid base N-stearoyltransferase: cers1 (138606976); sphingoid base N-palmitoyltransferase: 138589660, cers6 (138592322), cers5 (138605879); very-long-chain ceramide synthase: cers2b (138584341), 138607695, cers2a (138609128), 138611641; very-long-chain ceramide synthase / ultra-long-chain ceramide synthase: cers3a (138585108), cers3b (138613075).
4. Dihydroceramide => N-Acylsphingosine. Dihydroceramide + 2 Ferrocytochrome b5 + Oxygen + 2 H+ <=> N-Acylsphingosine + 2 Ferricytochrome b5 + 2 H2O (R06519, EC 1.14.19.17). Catalysed by sphingolipid 4-desaturase/C4-monooxygenase: degs1 (138588376), degs2 (138590861).
5. N-Acylsphingosine => Sphingosine. N-Acylsphingosine + H2O <=> Fatty acid + Sphingosine (R01494, EC 3.5.1.23). Catalysed by alkaline ceramidase: acer2 (138594174), acer1 (138607772); acid ceramidase: asah1b (138595261); neutral ceramidase: asah2 (138593935).

Reaction sequence 2
1. N-Acylsphingosine => Glucosylceramide. UDP-glucose + N-Acylsphingosine <=> UDP + Glucosylceramide (R01497, EC 2.4.1.80). Catalysed by ceramide glucosyltransferase: ugcg (138601918).
2. Glucosylceramide => Lactosylceramide. Glucosylceramide + UDP-alpha-D-galactose <=> Lactosylceramide + UDP (R03354, EC 2.4.1.274). Catalysed by beta-1,4-galactosyltransferase 6: b4galt6 (138607061); beta-1,4-galactosyltransferase 5: b4galt5 (138589893).

Reaction sequence 3
1. N-Acylsphingosine => Galactosylceramide. UDP-alpha-D-galactose + N-Acylsphingosine <=> UDP + Galactosylceramide (R01500, EC 2.4.1.47). Catalysed by ceramide galactosyltransferase: ugt8 (138594867).
2. Galactosylceramide => Sulfatide. 3'-Phosphoadenylyl sulfate + Galactosylceramide <=> Adenosine 3',5'-bisphosphate + Sulfatide (R04017, EC 2.8.2.11). Catalysed by galactosylceramide sulfotransferase: gal3st1b (138602286), 138604008, gal3st1a (138610581).
3. New starting compound: 1-Alkyl-2-acylglycerol => Galactosyl-1-alkyl-2-acylglycerol. 1-Alkyl-2-acylglycerol + UDP-alpha-D-galactose <=> Galactosyl-1-alkyl-2-acylglycerol + UDP (R10804, EC 2.4.1.47). Catalysed by ceramide galactosyltransferase: ugt8.
4. Galactosyl-1-alkyl-2-acylglycerol => Seminolipid. 3'-Phosphoadenylyl sulfate + Galactosyl-1-alkyl-2-acylglycerol <=> Adenosine 3',5'-bisphosphate + Seminolipid (R10805, EC 2.8.2.11). Catalysed by galactosylceramide sulfotransferase: gal3st1b, 138604008, gal3st1a.

Further reactions
- Sphingosine 1-phosphate => Ethanolamine phosphate. Sphingosine 1-phosphate <=> Ethanolamine phosphate + Hexadecenal (R06516, EC 4.1.2.27). Catalysed by sphinganine-1-phosphate aldolase: sgpl1 (138588321).
- Dihydroceramide => Sphinganine. Dihydroceramide + H2O <=> Fatty acid + Sphinganine (R06518, EC 3.5.1.23). Catalysed by dihydroceramidase: acer3 (138598264); acid ceramidase: asah1b; neutral ceramidase: asah2.
- Sphinganine 1-phosphate => Ethanolamine phosphate. Sphinganine 1-phosphate <=> Ethanolamine phosphate + Hexadecanal (R02464, EC 4.1.2.27). Catalysed by sphinganine-1-phosphate aldolase: sgpl1.
- Sphinganine 1-phosphate => Sphinganine. Sphinganine 1-phosphate + H2O <=> Sphinganine + Orthophosphate (R06520, EC 3.1.3.4). Catalysed by phospholipid phosphatase: plpp2a (138591039), 138594641, plpp1a (138601777), ppap2d (138603073), plpp3 (138607063), plpp2b (138607848), 138610259, 138611471; sphingosine-1-phosphate phosphatase 1: sgpp1b (138591693), 138610880; sphingosine-1-phosphate phosphotase 2: sgpp2 (138604707).
- Phytoceramide => Phytosphingosine. Phytoceramide + H2O <=> Fatty acid + Phytosphingosine (R06528, EC 3.5.1.23). Catalysed by acid ceramidase: asah1b; neutral ceramidase: asah2.
- N-Acylsphingosine => Ceramide 1-phosphate. ATP + N-Acylsphingosine <=> ADP + Ceramide 1-phosphate (R01495, EC 2.7.1.138). Catalysed by ceramide kinase: 138589869, cerk (138599749).
- Ceramide 1-phosphate => N-Acylsphingosine. Ceramide 1-phosphate + H2O <=> N-Acylsphingosine + Orthophosphate (R06522, EC 3.1.3.4). Catalysed by phospholipid phosphatase: plpp2a, 138594641, plpp1a, ppap2d, plpp3, plpp2b, 138610259, 138611471; sphingosine-1-phosphate phosphatase 1: sgpp1b, 138610880; sphingosine-1-phosphate phosphotase 2: sgpp2.
- Galactosylceramide => N-Acylsphingosine. Galactosylceramide + H2O <=> D-Galactose + N-Acylsphingosine (R03617, EC 3.2.1.46). Catalysed by galactosylceramidase: galcb (138591099).
- Sphingomyelin => N-Acylsphingosine. Sphingomyelin + H2O <=> N-Acylsphingosine + Choline phosphate (R02541, EC 3.1.4.12). Catalysed by sphingomyelin phosphodiesterase: smpd1 (138599573); sphingomyelin phosphodiesterase 2: smpd2b (138606013); sphingomyelin phosphodiesterase 3: smpd5 (138583946), smpd3 (138613165); sphingomyelin phosphodiesterase 4: smpd4 (138605609); ectonucleotide pyrophosphatase/phosphodiesterase family member 7: 138584271.
- N-Acylsphingosine <=> Sphingomyelin. N-Acylsphingosine + Phosphatidylcholine <=> Sphingomyelin + 1,2-Diacyl-sn-glycerol (R08969, EC 2.7.8.27). Catalysed by sphingomyelin synthase / ceramide phosphoethanolamine synthase / phosphatidylethanolamine phospholipase C: sgms1a (138588709), sgms2a (138594962), 138600690.
- N-Acylsphingosine => Ceramide phosphoethanolamine. Phosphatidylethanolamine + N-Acylsphingosine <=> Ceramide phosphoethanolamine + 1,2-Diacyl-sn-glycerol (R13541, EC 2.7.8.48). Catalysed by sphingomyelin synthase / ceramide phosphoethanolamine synthase / phosphatidylethanolamine phospholipase C: sgms1a, sgms2a, 138600690; ceramide phosphoethanolamine synthase / phosphatidylethanolamine phospholipase C: 138593513.
- Digalactosylceramide => Galactosylceramide. Digalactosylceramide + H2O <=> Galactosylceramide + D-Galactose (R04019, EC 3.2.1.22). Catalysed by alpha-galactosidase: gla (138598143).
- Sulfatide => Galactosylceramide. Sulfatide + H2O <=> Galactosylceramide + Sulfate (R04856, EC 3.1.6.8). Catalysed by arylsulfatase A: arsa (138612650).
- Digalactosylceramide => Digalactosylceramide sulfate. 3'-Phosphoadenylyl sulfate + Digalactosylceramide <=> Adenosine 3',5'-bisphosphate + Digalactosylceramide sulfate (R05105, EC 2.8.2.11). Catalysed by galactosylceramide sulfotransferase: gal3st1b, 138604008, gal3st1a.
- Sphingosine => N-Acylsphingosine. Acyl-CoA + Sphingosine <=> CoA + N-Acylsphingosine (R01496, EC 2.3.1.291, 2.3.1.297, 2.3.1.298, 2.3.1.299). Catalysed by sphingoid base N-stearoyltransferase: cers1; sphingoid base N-palmitoyltransferase: 138589660, cers6, cers5; very-long-chain ceramide synthase: cers2b, 138607695, cers2a, 138611641; very-long-chain ceramide synthase / ultra-long-chain ceramide synthase: cers3a, cers3b.
- Sphingosine => Psychosine. UDP-alpha-D-galactose + Sphingosine <=> UDP + Psychosine (R01928, EC 2.4.1.47). Catalysed by ceramide galactosyltransferase: ugt8.
- Psychosine => Sphingosine. Psychosine + H2O <=> D-Galactose + Sphingosine (R13179, EC 3.2.1.46). Catalysed by galactosylceramidase: galcb.
- Glucosylceramide => N-Acylsphingosine. Glucosylceramide + H2O <=> D-Glucose + N-Acylsphingosine (R01498, EC 3.2.1.45). Catalysed by glucosylceramidase: gba1 (138584657); non-lysosomal glucosylceramidase: gba2 (138600744).
- Lactosylceramide => Glucosylceramide. Lactosylceramide + H2O <=> Glucosylceramide + D-Galactose (R03355, EC 3.2.1.23). Catalysed by beta-galactosidase: glb1 (138594677).
- Lactosylceramide => Lactosylceramide sulfate. 3'-Phosphoadenylyl sulfate + Lactosylceramide <=> Adenosine 3',5'-bisphosphate + Lactosylceramide sulfate (R12960, EC 2.8.2.11). Catalysed by galactosylceramide sulfotransferase: gal3st1b, 138604008, gal3st1a.
- Lactosylceramide sulfate => Lactosylceramide. Lactosylceramide sulfate + H2O <=> Lactosylceramide + Sulfate (R12961, EC 3.1.6.8). Catalysed by arylsulfatase A: arsa.
- Lactosylceramide sulfate => Gangliotriaosylceramide-II3 sulfate. UDP-N-acetyl-D-galactosamine + Lactosylceramide sulfate <=> UDP + Gangliotriaosylceramide-II3 sulfate (R12962, EC 2.4.1.92). Catalysed by (N-Acetylneuraminyl)-galactosylglucosylceramide N-acetylgalactosaminyltransferase: b4galnt1a (138590208), b4galnt1b (138606393).
- Gangliotriaosylceramide-II3 sulfate => Lactosylceramide sulfate. Gangliotriaosylceramide-II3 sulfate + H2O <=> Lactosylceramide sulfate + N-Acetyl-D-galactosamine (R12963, EC 3.2.1.52). Catalysed by hexosaminidase: hexb (138602134), hexa (138613474).
- Sphingosine 1-phosphate => Sphingosine. Sphingosine 1-phosphate + H2O <=> Sphingosine + Orthophosphate (R06521, EC 3.1.3.4). Catalysed by phospholipid phosphatase: plpp2a, 138594641, plpp1a, ppap2d, plpp3, plpp2b, 138610259, 138611471; sphingosine-1-phosphate phosphatase 1: sgpp1b, 138610880; sphingosine-1-phosphate phosphotase 2: sgpp2.
- GM4 => Galactosylceramide. Galactosylceramide + N-Acetylneuraminate <=> GM4 + H2O (R04018, EC 3.2.1.18). Catalysed by sialidase-1: neu1 (138608862); sialidase-2/3/4: neu3.1 (138594494).
- Globoside => alpha-D-Galactosyl-(1->4)-beta-D-galactosyl-(1->4)-beta-D-glucosyl-(1<->1)-ceramide. alpha-D-Galactosyl-(1->4)-beta-D-galactosyl-(1->4)-beta-D-glucosyl-(1<->1)-ceramide + N-Acetyl-D-galactosamine <=> Globoside + H2O (R04184, EC 3.2.1.52). Catalysed by hexosaminidase: hexb, hexa.
- alpha-D-Galactosyl-(1->4)-beta-D-galactosyl-(1->4)-beta-D-glucosyl-(1<->1)-ceramide => Lactosylceramide. alpha-D-Galactosyl-(1->4)-beta-D-galactosyl-(1->4)-beta-D-glucosyl-(1<->1)-ceramide + H2O <=> D-Galactose + Lactosylceramide (R03618, EC 3.2.1.22). Catalysed by alpha-galactosidase: gla.
- D-Galactosyl-N-acetyl-D-galactosaminyl-(N-acetylneuraminyl)-D-galactosyl-D-glucosylceramide => N-Acetyl-D-galactosaminyl-(N-acetylneuraminyl)-D-galactosyl-D-glucosylceramide. D-Galactosyl-N-acetyl-D-galactosaminyl-(N-acetylneuraminyl)-D-galactosyl-D-glucosylceramide + H2O <=> N-Acetyl-D-galactosaminyl-(N-acetylneuraminyl)-D-galactosyl-D-glucosylceramide + D-Galactose (R04633, EC 3.2.1.23). Catalysed by beta-galactosidase: glb1.
- N-Acetyl-D-galactosaminyl-(N-acetylneuraminyl)-D-galactosyl-D-glucosylceramide => GM3. N-Acetyl-D-galactosaminyl-(N-acetylneuraminyl)-D-galactosyl-D-glucosylceramide + H2O <=> GM3 + N-Acetyl-D-galactosamine (R04586, EC 3.2.1.52). Catalysed by hexosaminidase: hexb, hexa.
- GM3 => Lactosylceramide. Lactosylceramide + N-Acetylneuraminate <=> GM3 + H2O (R03491, EC 3.2.1.18). Catalysed by sialidase-1: neu1; sialidase-2/3/4: neu3.1.
- GA1 => GA2. GA1 + H2O <=> GA2 + D-Galactose (R05112, EC 3.2.1.23). Catalysed by beta-galactosidase: glb1.
- GA2 => Lactosylceramide. GA2 + H2O <=> Lactosylceramide + N-Acetyl-D-galactosamine (R03492, EC 3.2.1.52). Catalysed by hexosaminidase: hexb, hexa.
- D-Glucosylsphingosine => Sphingosine. D-Glucosylsphingosine + H2O <=> D-Glucose + Sphingosine (R13178, EC 3.2.1.45). Catalysed by glucosylceramidase: gba1; non-lysosomal glucosylceramidase: gba2.

Other genes on the map
- psap (138588274): (RefSeq) prosaposin [K12382]
- sftpba (138602221): prosaposin [K12382]
- sftpbb (138610770): (RefSeq) surfactant protein Bb [K12382]
- gm2a (138598161): (RefSeq) ganglioside GM2 activator [K12383]

Name of this pathway: Sphingolipid metabolism - Semicossyphus pulcher (California sheephead)
KEGG pathway spul00600
Class: Metabolism > Lipid metabolism

Modules complete in this genome
- Lactosylceramide biosynthesis (M00066)
- Sphingosine biosynthesis (M00099)
- Sulfoglycolipids biosynthesis, ceramide/1-alkyl-2-acylglycerol => sulfatide/seminolipid (M00067)
- Ceramide biosynthesis (M00094)
